Fatty acid biosynthesis - Arcobacter defluvii
KEGG pathway adz00061
Organism: Arcobacter defluvii (Prokaryotes > Bacteria > Campylobacterota > Arcobacter)
Derived from the reference map by orthology, which does not show that the pathway is active here.
Class: Metabolism > Lipid metabolism

[Fatty acid biosynthesis, elongation (module M00083, complete in this genome)]
(1) Acetyl-[acyl-carrier protein] + Malonyl-[acyl-carrier protein] => Acetoacetyl-[acp]. Acetyl-[acyl-carrier protein] + Malonyl-[acyl-carrier protein] <=> Acetoacetyl-[acp] + CO2 + Acyl-carrier protein (R04355, EC 2.3.1.179). Catalysed by 3-oxoacyl-[acyl-carrier-protein] synthase II: fabF (ADFLV_2664).
(2) Acetoacetyl-[acp] <=> (3R)-3-Hydroxybutanoyl-[acyl-carrier protein]. (3R)-3-Hydroxybutanoyl-[acyl-carrier protein] + NADP+ <=> Acetoacetyl-[acp] + NADPH + H+ (R04533, EC 1.1.1.100). Catalysed by 3-oxoacyl-[acyl-carrier protein] reductase: fabG (ADFLV_2662), ADFLV_2820.
(3) (3R)-3-Hydroxybutanoyl-[acyl-carrier protein] <=> But-2-enoyl-[acyl-carrier protein]. (3R)-3-Hydroxybutanoyl-[acyl-carrier protein] <=> But-2-enoyl-[acyl-carrier protein] + H2O (R04428, EC 4.2.1.59). Catalysed by 3-hydroxyacyl-[acyl-carrier-protein] dehydratase: fabZ (ADFLV_2877).
(4) But-2-enoyl-[acyl-carrier protein] <=> Butyryl-[acp]. Butyryl-[acp] + NAD+ <=> But-2-enoyl-[acyl-carrier protein] + NADH + H+ (R04429, EC 1.3.1.9). Catalysed by enoyl-[acyl-carrier protein] reductase I: fabI (ADFLV_2731). Alternatively: Butyryl-[acp] + NADP+ <=> But-2-enoyl-[acyl-carrier protein] + NADPH + H+ (R04430, EC 1.3.1.10). Catalysed by enoyl-[acyl-carrier protein] reductase I: fabI.
(5) Butyryl-[acp] + Malonyl-[acyl-carrier protein] => 3-Oxohexanoyl-[acp]. Butyryl-[acp] + Malonyl-[acyl-carrier protein] <=> 3-Oxohexanoyl-[acp] + CO2 + Acyl-carrier protein (R04952, EC 2.3.1.179). Catalysed by 3-oxoacyl-[acyl-carrier-protein] synthase II: fabF.
(6) 3-Oxohexanoyl-[acp] <=> (3R)-3-Hydroxyhexanoyl-[acyl-carrier protein]. (3R)-3-Hydroxyhexanoyl-[acyl-carrier protein] + NADP+ <=> 3-Oxohexanoyl-[acp] + NADPH + H+ (R04953, EC 1.1.1.100). Catalysed by 3-oxoacyl-[acyl-carrier protein] reductase: fabG, ADFLV_2820.
(7) (3R)-3-Hydroxyhexanoyl-[acyl-carrier protein] <=> trans-Hex-2-enoyl-[acp]. (3R)-3-Hydroxyhexanoyl-[acyl-carrier protein] <=> trans-Hex-2-enoyl-[acp] + H2O (R04954, EC 4.2.1.59). Catalysed by 3-hydroxyacyl-[acyl-carrier-protein] dehydratase: fabZ.
(8) trans-Hex-2-enoyl-[acp] <=> Hexanoyl-[acp]. Hexanoyl-[acp] + NAD+ <=> trans-Hex-2-enoyl-[acp] + NADH + H+ (R04955, EC 1.3.1.9). Catalysed by enoyl-[acyl-carrier protein] reductase I: fabI. Alternatively: Hexanoyl-[acp] + NADP+ <=> trans-Hex-2-enoyl-[acp] + NADPH + H+ (R04956, EC 1.3.1.10). Catalysed by enoyl-[acyl-carrier protein] reductase I: fabI.
(9) Hexanoyl-[acp] + Malonyl-[acyl-carrier protein] => 3-Oxooctanoyl-[acp]. Hexanoyl-[acp] + Malonyl-[acyl-carrier protein] <=> 3-Oxooctanoyl-[acp] + CO2 + Acyl-carrier protein (R04957, EC 2.3.1.179). Catalysed by 3-oxoacyl-[acyl-carrier-protein] synthase II: fabF.
(10) 3-Oxooctanoyl-[acp] <=> (3R)-3-Hydroxyoctanoyl-[acyl-carrier protein]. (3R)-3-Hydroxyoctanoyl-[acyl-carrier protein] + NADP+ <=> 3-Oxooctanoyl-[acp] + NADPH + H+ (R04536, EC 1.1.1.100). Catalysed by 3-oxoacyl-[acyl-carrier protein] reductase: fabG, ADFLV_2820.
(11) (3R)-3-Hydroxyoctanoyl-[acyl-carrier protein] <=> trans-Oct-2-enoyl-[acp]. (3R)-3-Hydroxyoctanoyl-[acyl-carrier protein] <=> trans-Oct-2-enoyl-[acp] + H2O (R04537, EC 4.2.1.59). Catalysed by 3-hydroxyacyl-[acyl-carrier-protein] dehydratase: fabZ.
(12) trans-Oct-2-enoyl-[acp] <=> Octanoyl-[acp]. Octanoyl-[acp] + NAD+ <=> trans-Oct-2-enoyl-[acp] + NADH + H+ (R04958, EC 1.3.1.9). Catalysed by enoyl-[acyl-carrier protein] reductase I: fabI. Alternatively: Octanoyl-[acp] + NADP+ <=> trans-Oct-2-enoyl-[acp] + NADPH + H+ (R04959, EC 1.3.1.10). Catalysed by enoyl-[acyl-carrier protein] reductase I: fabI.
(13) Octanoyl-[acp] + Malonyl-[acyl-carrier protein] => 3-Oxodecanoyl-[acp]. Octanoyl-[acp] + Malonyl-[acyl-carrier protein] <=> 3-Oxodecanoyl-[acp] + CO2 + Acyl-carrier protein (R04960, EC 2.3.1.179). Catalysed by 3-oxoacyl-[acyl-carrier-protein] synthase II: fabF.
(14) 3-Oxodecanoyl-[acp] <=> (3R)-3-Hydroxydecanoyl-[acyl-carrier protein]. (3R)-3-Hydroxydecanoyl-[acyl-carrier protein] + NADP+ <=> 3-Oxodecanoyl-[acp] + NADPH (R04534, EC 1.1.1.100). Catalysed by 3-oxoacyl-[acyl-carrier protein] reductase: fabG, ADFLV_2820.
(15) (3R)-3-Hydroxydecanoyl-[acyl-carrier protein] <=> trans-Dec-2-enoyl-[acp]. (3R)-3-Hydroxydecanoyl-[acyl-carrier protein] <=> trans-Dec-2-enoyl-[acp] + H2O (R04535, EC 4.2.1.59). Catalysed by 3-hydroxyacyl-[acyl-carrier-protein] dehydratase: fabZ.
(16) trans-Dec-2-enoyl-[acp] <=> Decanoyl-[acp]. Decanoyl-[acp] + NAD+ <=> trans-Dec-2-enoyl-[acp] + NADH + H+ (R04961, EC 1.3.1.9). Catalysed by enoyl-[acyl-carrier protein] reductase I: fabI. Alternatively: Decanoyl-[acp] + NADP+ <=> trans-Dec-2-enoyl-[acp] + NADPH + H+ (R04962, EC 1.3.1.10). Catalysed by enoyl-[acyl-carrier protein] reductase I: fabI.
(17) Decanoyl-[acp] + Malonyl-[acyl-carrier protein] => 3-Oxododecanoyl-[acp]. Decanoyl-[acp] + Malonyl-[acyl-carrier protein] <=> 3-Oxododecanoyl-[acp] + CO2 + Acyl-carrier protein (R04963, EC 2.3.1.179). Catalysed by 3-oxoacyl-[acyl-carrier-protein] synthase II: fabF.
(18) 3-Oxododecanoyl-[acp] <=> (3R)-3-Hydroxydodecanoyl-[acyl-carrier protein]. (3R)-3-Hydroxydodecanoyl-[acyl-carrier protein] + NADP+ <=> 3-Oxododecanoyl-[acp] + NADPH + H+ (R04964, EC 1.1.1.100). Catalysed by 3-oxoacyl-[acyl-carrier protein] reductase: fabG, ADFLV_2820.
(19) (3R)-3-Hydroxydodecanoyl-[acyl-carrier protein] <=> trans-Dodec-2-enoyl-[acp]. (3R)-3-Hydroxydodecanoyl-[acyl-carrier protein] <=> trans-Dodec-2-enoyl-[acp] + H2O (R04965, EC 4.2.1.59). Catalysed by 3-hydroxyacyl-[acyl-carrier-protein] dehydratase: fabZ.
(20) trans-Dodec-2-enoyl-[acp] <=> Dodecanoyl-[acyl-carrier protein]. Dodecanoyl-[acyl-carrier protein] + NAD+ <=> trans-Dodec-2-enoyl-[acp] + NADH + H+ (R04724, EC 1.3.1.9). Catalysed by enoyl-[acyl-carrier protein] reductase I: fabI. Alternatively: Dodecanoyl-[acyl-carrier protein] + NADP+ <=> trans-Dodec-2-enoyl-[acp] + NADPH + H+ (R04725, EC 1.3.1.10). Catalysed by enoyl-[acyl-carrier protein] reductase I: fabI.
(21) Dodecanoyl-[acyl-carrier protein] + Malonyl-[acyl-carrier protein] => 3-Oxotetradecanoyl-[acp]. Dodecanoyl-[acyl-carrier protein] + Malonyl-[acyl-carrier protein] <=> 3-Oxotetradecanoyl-[acp] + CO2 + Acyl-carrier protein (R04726, EC 2.3.1.179). Catalysed by 3-oxoacyl-[acyl-carrier-protein] synthase II: fabF.
(22) 3-Oxotetradecanoyl-[acp] <=> (3R)-3-Hydroxytetradecanoyl-[acyl-carrier protein]. (3R)-3-Hydroxytetradecanoyl-[acyl-carrier protein] + NADP+ <=> 3-Oxotetradecanoyl-[acp] + NADPH + H+ (R04566, EC 1.1.1.100). Catalysed by 3-oxoacyl-[acyl-carrier protein] reductase: fabG, ADFLV_2820.
(23) (3R)-3-Hydroxytetradecanoyl-[acyl-carrier protein] <=> trans-Tetradec-2-enoyl-[acp]. (3R)-3-Hydroxytetradecanoyl-[acyl-carrier protein] <=> trans-Tetradec-2-enoyl-[acp] + H2O (R04568, EC 4.2.1.59). Catalysed by 3-hydroxyacyl-[acyl-carrier-protein] dehydratase: fabZ.
(24) trans-Tetradec-2-enoyl-[acp] <=> Tetradecanoyl-[acp]. Tetradecanoyl-[acp] + NAD+ <=> trans-Tetradec-2-enoyl-[acp] + NADH + H+ (R04966, EC 1.3.1.9). Catalysed by enoyl-[acyl-carrier protein] reductase I: fabI. Alternatively: Tetradecanoyl-[acp] + NADP+ <=> trans-Tetradec-2-enoyl-[acp] + NADPH + H+ (R04967, EC 1.3.1.10). Catalysed by enoyl-[acyl-carrier protein] reductase I: fabI.
(25) Tetradecanoyl-[acp] + Malonyl-[acyl-carrier protein] => 3-Oxohexadecanoyl-[acp]. Tetradecanoyl-[acp] + Malonyl-[acyl-carrier protein] <=> 3-Oxohexadecanoyl-[acp] + CO2 + Acyl-carrier protein (R04968, EC 2.3.1.179). Catalysed by 3-oxoacyl-[acyl-carrier-protein] synthase II: fabF.
(26) 3-Oxohexadecanoyl-[acp] <=> (3R)-3-Hydroxypalmitoyl-[acyl-carrier protein]. (3R)-3-Hydroxypalmitoyl-[acyl-carrier protein] + NADP+ <=> 3-Oxohexadecanoyl-[acp] + NADPH + H+ (R04543, EC 1.1.1.100). Catalysed by 3-oxoacyl-[acyl-carrier protein] reductase: fabG, ADFLV_2820.
(27) (3R)-3-Hydroxypalmitoyl-[acyl-carrier protein] <=> trans-Hexadec-2-enoyl-[acp]. (3R)-3-Hydroxypalmitoyl-[acyl-carrier protein] <=> trans-Hexadec-2-enoyl-[acp] + H2O (R04544, EC 4.2.1.59). Catalysed by 3-hydroxyacyl-[acyl-carrier-protein] dehydratase: fabZ.
(28) trans-Hexadec-2-enoyl-[acp] <=> Hexadecanoyl-[acp]. Hexadecanoyl-[acp] + NAD+ <=> trans-Hexadec-2-enoyl-[acp] + NADH + H+ (R04969, EC 1.3.1.9). Catalysed by enoyl-[acyl-carrier protein] reductase I: fabI. Alternatively: Hexadecanoyl-[acp] + NADP+ <=> trans-Hexadec-2-enoyl-[acp] + NADPH + H+ (R04970, EC 1.3.1.10). Catalysed by enoyl-[acyl-carrier protein] reductase I: fabI.

[Fatty acid biosynthesis, initiation (module M00082, complete in this genome)]
(1) Acetyl-CoA <=> Malonyl-CoA. ATP + Acetyl-CoA + HCO3- <=> ADP + Orthophosphate + Malonyl-CoA (R00742, EC 6.4.1.2). Catalysed by acetyl-CoA carboxylase, biotin carboxylase subunit: accC (ADFLV_0123); acetyl-CoA carboxylase carboxyl transferase subunit alpha: accA (ADFLV_2665); acetyl-CoA carboxylase carboxyl transferase subunit beta: accD (ADFLV_0599); acetyl-CoA carboxylase biotin carboxyl carrier protein: accB (ADFLV_0122).
(2) Malonyl-CoA => Malonyl-[acyl-carrier protein]. Malonyl-CoA + Acyl-carrier protein <=> CoA + Malonyl-[acyl-carrier protein] (R01626, EC 2.3.1.39). Catalysed by [acyl-carrier-protein] S-malonyltransferase: fabD (ADFLV_2113).
(3) From the substrate of step 1: Acetyl-CoA => Acetyl-[acyl-carrier protein]. Reaction R01624. No gene is listed for this step.
(4) Acetyl-[acyl-carrier protein] + Malonyl-[acyl-carrier protein] => Acetoacetyl-[acp]. Reaction R04355 (fabF), as in step 1 of module M00083.
* Alternative to steps 3-4: Acetyl-CoA + Malonyl-[acyl-carrier protein] => Acetoacetyl-[acp]. Acetyl-CoA + Malonyl-[acyl-carrier protein] <=> Acetoacetyl-[acp] + CoA + CO2 (R10707, EC 2.3.1.180). Catalysed by 3-oxoacyl-[acyl-carrier-protein] synthase III: fabH (ADFLV_0418), ADFLV_2831.

[Further reactions]
* Hexadecanoic acid => Palmitoyl-CoA. ATP + Hexadecanoic acid + CoA <=> AMP + Palmitoyl-CoA + Diphosphate (R01280, EC 6.2.1.3). Catalysed by long-chain-fatty-acid---CoA ligase: fadD (ADFLV_1958).
* Acyl-[acyl-carrier protein] + Malonyl-[acyl-carrier protein] => 3-Oxoacyl-[acyl-carrier protein]. Acyl-[acyl-carrier protein] + Malonyl-[acyl-carrier protein] <=> 3-Oxoacyl-[acyl-carrier protein] + CO2 + Acyl-carrier protein (R02768, EC 2.3.1.179). Catalysed by 3-oxoacyl-[acyl-carrier-protein] synthase II: fabF.
* 3-Oxoacyl-[acyl-carrier protein] <=> (3R)-3-Hydroxyacyl-[acyl-carrier protein]. (3R)-3-Hydroxyacyl-[acyl-carrier protein] + NADP+ <=> 3-Oxoacyl-[acyl-carrier protein] + NADPH + H+ (R02767, EC 1.1.1.100). Catalysed by 3-oxoacyl-[acyl-carrier protein] reductase: fabG, ADFLV_2820.
* (3R)-3-Hydroxyacyl-[acyl-carrier protein] <=> trans-2,3-Dehydroacyl-[acyl-carrier protein]. (3R)-3-Hydroxyacyl-[acyl-carrier protein] <=> trans-2,3-Dehydroacyl-[acyl-carrier protein] + H2O (R10208, EC 4.2.1.59). Catalysed by 3-hydroxyacyl-[acyl-carrier-protein] dehydratase: fabZ.
* trans-2,3-Dehydroacyl-[acyl-carrier protein] <=> Acyl-[acyl-carrier protein]. Acyl-[acyl-carrier protein] + NAD+ <=> trans-2,3-Dehydroacyl-[acyl-carrier protein] + NADH + H+ (R01403, EC 1.3.1.9). Catalysed by enoyl-[acyl-carrier protein] reductase I: fabI.
* trans-2,3-Dehydroacyl-[acyl-carrier protein] <=> Acyl-[acyl-carrier protein]. Acyl-[acyl-carrier protein] + NADP+ <=> trans-2,3-Dehydroacyl-[acyl-carrier protein] + NADPH + H+ (R01404, EC 1.3.1.10). Catalysed by enoyl-[acyl-carrier protein] reductase I: fabI.
* Hexadecanoyl-[acp] + Malonyl-[acyl-carrier protein] => 3-Oxostearoyl-[acp]. Hexadecanoyl-[acp] + Malonyl-[acyl-carrier protein] <=> 3-Oxostearoyl-[acp] + Acyl-carrier protein + CO2 (R07762, EC 2.3.1.179). Catalysed by 3-oxoacyl-[acyl-carrier-protein] synthase II: fabF.
* 3-Oxostearoyl-[acp] <=> (3R)-3-Hydroxyoctadecanoyl-[acyl-carrier protein]. 3-Oxostearoyl-[acp] + NADPH + H+ <=> (3R)-3-Hydroxyoctadecanoyl-[acyl-carrier protein] + NADP+ (R07763, EC 1.1.1.100). Catalysed by 3-oxoacyl-[acyl-carrier protein] reductase: fabG, ADFLV_2820.
* (3R)-3-Hydroxyoctadecanoyl-[acyl-carrier protein] <=> (2E)-Octadecenoyl-[acp]. (3R)-3-Hydroxyoctadecanoyl-[acyl-carrier protein] <=> (2E)-Octadecenoyl-[acp] + H2O (R07764, EC 2.3.1.-, 4.2.1.-). Catalysed by 3-hydroxyacyl-[acyl-carrier-protein] dehydratase: fabZ.
* (2E)-Octadecenoyl-[acp] <=> Octadecanoyl-[acyl-carrier protein]. (2E)-Octadecenoyl-[acp] + NADH + H+ <=> Octadecanoyl-[acyl-carrier protein] + NAD+ (R07765, EC 1.3.1.9). Catalysed by enoyl-[acyl-carrier protein] reductase I: fabI.
* Long-chain fatty acid => Long-chain acyl-CoA. ATP + Long-chain fatty acid + CoA <=> AMP + Diphosphate + Long-chain acyl-CoA (R00390, EC 6.2.1.3). Catalysed by long-chain-fatty-acid---CoA ligase: fadD.

[Other genes on the map]
* acpP1 (ADFLV_2663): acyl carrier protein [K02078]
* ADFLV_2826: hypothetical protein [K02078]

[Modules complete in this genome]
* beta-Oxidation, acyl-CoA synthesis (M00086)
* Fatty acid biosynthesis, initiation (M00082)
* Fatty acid biosynthesis, elongation (M00083)
